# Starch and sucrose metabolism - Solibacillus sp. R5-41
KEGG pathway sob00500
Organism: Solibacillus sp. R5-41 (Prokaryotes > Bacteria > Bacilli > Solibacillus)
The steps and any description are KEGG's general ones. This genome's genes are matched to them by orthology.
Class: Metabolism > Carbohydrate metabolism

[Reactions]
* D-Glucose 1-phosphate <=> D-Glucose 6-phosphate (R08639, EC 5.4.2.2). Catalysed by phosphoglucomutase: CSE16_02805.
* D-Glucose => D-Glucose 6-phosphate. ATP + D-Glucose <=> ADP + D-Glucose 6-phosphate (R00299, EC 2.7.1.2). Catalysed by glucokinase: CSE16_17390, CSE16_19105.
* D-Glucose 6-phosphate <=> D-Fructose 6-phosphate (R00771, EC 5.3.1.9). Catalysed by glucose-6-phosphate isomerase: CSE16_04830.
* Cellobiose => 6-Phospho-beta-D-glucosyl-(1,4)-D-glucose. Protein N(pi)-phospho-L-histidine + Cellobiose <=> Protein histidine + 6-Phospho-beta-D-glucosyl-(1,4)-D-glucose (R11172, EC 2.7.1.205). Catalysed by cellobiose PTS system EIIA component: CSE16_16280; cellobiose PTS system EIIB component: CSE16_16285; cellobiose PTS system EIIC component: CSE16_16275.
* Starch <=> Dextrin + Maltose (R02112, EC 3.2.1.133). Catalysed by cyclomaltodextrinase / maltogenic alpha-amylase / neopullulanase: CSE16_03205.
* Cyclomaltodextrin => Maltodextrin. Cyclomaltodextrin + H2O <=> Maltodextrin (R03122, EC 3.2.1.54). Catalysed by cyclomaltodextrinase / maltogenic alpha-amylase / neopullulanase: CSE16_03205.
* Maltodextrin => Maltose. Maltodextrin + H2O <=> Maltose (R11262, EC 3.2.1.133). Catalysed by cyclomaltodextrinase / maltogenic alpha-amylase / neopullulanase: CSE16_03205.
* D-Fructose => D-Fructose 6-phosphate. ATP + D-Fructose <=> ADP + D-Fructose 6-phosphate (R00760, EC 2.7.1.4). Catalysed by fructokinase: CSE16_06055, CSE16_00720.
